# Naphthalene degradation - Cycloclasticus zancles
KEGG pathway cza00626
Organism: Cycloclasticus zancles (Prokaryotes > Bacteria > other Gammaproteobacteria > Cycloclasticus)
Genes are placed on KEGG's reference pathway by orthology. The organism may not use every step.
Class: Metabolism > Xenobiotics biodegradation and metabolism

[Reactions]
  Naphthalene => cis-1,2-Dihydronaphthalene-1,2-diol. Naphthalene + Oxygen + NADH + H+ <=> cis-1,2-Dihydronaphthalene-1,2-diol + NAD+ (R02968, EC 1.14.12.12). Catalysed by naphthalene 1,2-dioxygenase subunit alpha: CYCME_2544.
  2-Hydroxychromene-2-carboxylate => trans-o-Hydroxybenzylidenepyruvate. trans-o-Hydroxybenzylidenepyruvate <=> 2-Hydroxychromene-2-carboxylate (R05137, EC 5.99.1.4). Catalysed by 2-hydroxychromene-2-carboxylate isomerase: CYCME_2536.
  trans-o-Hydroxybenzylidenepyruvate => Salicylaldehyde. Salicylaldehyde + Pyruvate <=> trans-o-Hydroxybenzylidenepyruvate + H2O (R05136, EC 4.1.2.45). Catalysed by trans-o-hydroxybenzylidenepyruvate hydratase-aldolase: CYCME_1270.
  Salicylate => 2,5-Dihydroxybenzoate. Salicylate + NADH + Oxygen + H+ <=> 2,5-Dihydroxybenzoate + NAD+ + H2O (R07709, EC 1.14.13.172). Catalysed by salicylate 5-hydroxylase small subunit: CYCME_2552.
  Salicylate => 2,5-Dihydroxybenzoate. Salicylate + NADPH + Oxygen + H+ <=> 2,5-Dihydroxybenzoate + NADP+ + H2O (R07710, EC 1.14.13.172). Catalysed by salicylate 5-hydroxylase small subunit: CYCME_2552.
  1-Methylnaphthalene => cis-1,2-Dihydroxy-1,2-dihydro-8-methylnaphthalene. 1-Methylnaphthalene + Oxygen + NADH + H+ <=> cis-1,2-Dihydroxy-1,2-dihydro-8-methylnaphthalene + NAD+ (R06909, EC 1.14.12.12). Catalysed by naphthalene 1,2-dioxygenase subunit alpha: CYCME_2544.
  1-Hydroxymethylnaphthalene => 1-Naphthaldehyde. 1-Hydroxymethylnaphthalene + NAD+ <=> 1-Naphthaldehyde + NADH + H+ (R06917, EC 1.1.1.1). Catalysed by S-(hydroxymethyl)glutathione dehydrogenase / alcohol dehydrogenase: adhC (CYCME_2188).
  (2-Naphthyl)methanol => 2-Naphthaldehyde. (2-Naphthyl)methanol + NAD+ <=> 2-Naphthaldehyde + NADH + H+ (R06927, EC 1.1.1.1). Catalysed by S-(hydroxymethyl)glutathione dehydrogenase / alcohol dehydrogenase: adhC.
  (2-Naphthyl)methanol => cis-1,2-Dihydroxy-1,2-dihydro-7-hydroxymethylnaphthalene. (2-Naphthyl)methanol + Oxygen + NADH + H+ <=> cis-1,2-Dihydroxy-1,2-dihydro-7-hydroxymethylnaphthalene + NAD+ (R06930, EC 1.14.12.12). Catalysed by naphthalene 1,2-dioxygenase subunit alpha: CYCME_2544.
  2-Methylnaphthalene => cis-1,2-Dihydroxy-1,2-dihydro-7-methylnaphthalene. 2-Methylnaphthalene + Oxygen + NADH + H+ <=> cis-1,2-Dihydroxy-1,2-dihydro-7-methylnaphthalene + NAD+ (R06937, EC 1.14.12.12). Catalysed by naphthalene 1,2-dioxygenase subunit alpha: CYCME_2544.
